Glyoxylate cycle in Actinomadura macrotermitis

Class: Carbohydrate metabolism. Proteins placed by automatic annotation (unreviewed entries).

Sub-pathway: (S)-malate from isocitrate
Step 2 of 2: malate synthase (EC 2.3.3.9). Genes: aceB (ACRB68_07980, A0A7K0BNN0)
  glyoxylate + acetyl-CoA + H2O = (S)-malate + CoA + H(+) [RHEA:18181]
